ubiquinol-10 biosynthesis (eukaryotic)

Organism: Zea mays CML277
Source: MaizeGDB_E2P2_CML277 E2P2 pathway table (computationally predicted pathway/genome database)

Reactions in order:
1. (2E,6E)-farnesyl diphosphate + 7 3-methylbut-3-en-1-yl diphosphate => all-trans-decaprenyl diphosphate + 7 diphosphate (EC 2.5.1.91; RXN-9106)
   no enzyme is linked to this step in the database
2. all-trans-decaprenyl diphosphate + 4-hydroxybenzoate => 3-decaprenyl-4-hydroxybenzoate + diphosphate (EC 2.5.1.39; RXN-9230)
   enzyme: 4-hydroxybenzoate polyprenyltransferase, encoded by Zm00024ab194040
3. 3-decaprenyl-4-hydroxybenzoate + dioxygen + NADPH + H+ => 3,4-dihydroxy-5-all-trans-decaprenylbenzoate + H2O + NADP+ (EC 1.14.13; RXN-9279)
   no enzyme is linked to this step in the database
4. S-adenosyl-L-methionine + 3,4-dihydroxy-5-all-trans-decaprenylbenzoate => H+ + 3-methoxy-4-hydroxy-5-all-trans-decaprenylbenzoate + S-adenosyl-L-homocysteine (EC 2.1.1.114; RXN-9282)
   enzyme: polyprenyldihydroxybenzoate methyltransferase, encoded by Zm00024ab355190, Zm00024ab355230, Zm00024ab355240, Zm00024ab355250, Zm00024ab355270, Zm00024ab355420, Zm00024ab384970
5. H+ + 3-methoxy-4-hydroxy-5-all-trans-decaprenylbenzoate => 6-(all-trans-decaprenyl)-2-methoxy-phenol + CO2 (EC 4.1.1; RXN-9285)
   no enzyme is linked to this step in the database
6. 6-(all-trans-decaprenyl)-2-methoxy-phenol + dioxygen + NADPH + H+ => all trans-decaprenyl-2-methoxy-6-1,4-benzoquinol + H2O + NADP+ (EC 1.14.13; RXN-9234)
   no enzyme is linked to this step in the database
7. S-adenosyl-L-methionine + all trans-decaprenyl-2-methoxy-6-1,4-benzoquinol => H+ + 6-methoxy-3-methyl-2-all-trans-decaprenyl-1,4-benzoquinol + S-adenosyl-L-homocysteine (EC 2.1.1.201; RXN-9235)
   enzyme: 2-methoxy-6-polyprenyl-1,4-benzoquinol methylase, encoded by Zm00024ab047130, Zm00024ab206180, Zm00024ab369960, Zm00024ab406620
8. 6-methoxy-3-methyl-2-all-trans-decaprenyl-1,4-benzoquinol + dioxygen + a reduced two electron carrier => 3-demethylubiquinol-10 + H2O + an oxidized electron carrier (EC 1.14.99.60; RXN-9236)
   no enzyme is linked to this step in the database
9. S-adenosyl-L-methionine + 3-demethylubiquinol-10 => H+ + ubiquinol-10 + S-adenosyl-L-homocysteine (EC 2.1.1.64; RXN-9237)
   enzyme: 3-demethylubiquinol 3-O-methyltransferase, encoded by Zm00024ab355190, Zm00024ab355230, Zm00024ab355240, Zm00024ab355250, Zm00024ab355270, Zm00024ab355420, Zm00024ab384970

Genes (12): Zm00024ab194040, Zm00024ab355190, Zm00024ab355230, Zm00024ab355240, Zm00024ab355250, Zm00024ab355270, Zm00024ab355420, Zm00024ab384970, Zm00024ab047130, Zm00024ab206180, Zm00024ab369960, Zm00024ab406620

Identifier: PWY-5872
Synonyms: Q10 biosynthesis; ubiquinone-10 biosynthesis (eukaryotic)
Pathway class: Ubiquinol Biosynthesis
Evidence in the reference record: computational

Summary (from the reference record of this pathway):
Summary from MetaCyc: General Background Ubiquinone (also known as coenzyme Q) is an isoprenoid quinone that functions as an electron carrier in membranes. In eukaryotes ubiquinone is found mostly within the inner mitochondrial membrane, where it functions in respiratory electron transport, transferring two electrons from either complex I (NADH dehydrogenase) or complex II (succinate-ubiquinone reductase) to complex III (bc1 complex). The quinone nucleus of ubiquinone is derived directly from 4-hydroxybenzoate, while the isoprenoid subunits of the polyisoprenoid tail are synthesized via the methylerythritol phosphate pathway I, which feeds isoprene units into the Polyprenyl Biosynthesis pathways. The number of isoprenoid subunits in the ubiquinone side chain vary in different species. For example, Saccharomyces cerevisiae has 6 such subunits, Escherichia coli K12 has 8, rat and mouse have 9, and Homo sapiens has 10. The ubiquinones are often named according to the number of carbons in the side chain (e.g. ubi-30) or the number of isoprenoid subunits (e.g. Q-10). Following addition of the polyprenyl tail, the product (4-hydroxy-3-polyprenylbenzoate), is processed in three steps, namely decarboxylation, oxidation, and methylation. The prokaryotic and eukaryotic pathways differ in the order of these steps: in eukaryotes the compound is oxidized and methylated prior to decarboxylation; in prokaryotes the compound is first decarboxylated, followed by oxidation and methylation. The ubiquinone biosynthesis pathway has been elucidated primarily by the use of mutant strains that accumulate pathway intermediates; some of the enzymes in this pathway have not been biochemically characterized. About This Pathway ubiquinone-10 (Q-10) is the main quinone in many eukaryotic organisms, including humans. Lower eukaryotes that were reported to contain Q-10 include the mold Neurospora crassa [PMID 13673033], the fission yeast Schizosaccharomyces pombe [PMID 9133618, 14519123], many species of smut fungi from the genus Ustilago and related species, such as Graphiola phoenicis and Tilletia caries, and fungi belonging to the orders Onygenales and Eurotiales [PMID 10768477]. Higher eukaryotes that are known to synthesize Q-10 include green plants, such as Spinacia oleracea (spinach), Medicago sativa (alfalfa), Solanum tuberosum (potato) and Zea mays (corn) [PMID 13673033], insects, such as the Lepitopteran Sphinx ligustri, the hawk-moth Agrius cingulata and the Cleopteran Coccinella [PMID 13713121], amphibians (such as the bull frog Rana catesbeiana) [PMID 13673033], birds (such as the chicken Gallus gallus) [PMID 13673033], and mammals, including Bos taurus (cow), Ovis aries (sheep), Sus scrofa (pig) and humans [PMID 13673033]. For the biosynthesis of Q-10 in prokaryotes, see ubiquinol-10 biosynthesis (prokaryotic).
